Organism: Pandoraea nosoerga. Proteins placed by automatic annotation (unreviewed entries).

Sub-pathway: (S)-tetrahydrodipicolinate from L-aspartate
Step 1 of 4: aspartate kinase (EC 2.7.2.4). Genes: PNO31109_01658 (A0A5E4TVG5)
  L-aspartate + ATP = 4-phospho-L-aspartate + ADP [RHEA:23776]
Step 2 of 4: aspartate-semialdehyde dehydrogenase (EC 1.2.1.11). Genes: asd (PNO31109_01623, A0A5E4TTM8)
  L-aspartate 4-semialdehyde + phosphate + NADP(+) = 4-phospho-L-aspartate + NADPH + H(+) [RHEA:24284]
Step 3 of 4: 4-hydroxy-tetrahydrodipicolinate synthase (EC 4.3.3.7). Genes: dapA (PNO31109_00792, A0A5E4SLG9), dapA (PNO31109_01561, A0A5E4TVW8), PNO31109_03019 (A0A5E4W3L8), dapA (PNO31109_03295, A0A5E4WK77)
  L-aspartate 4-semialdehyde + pyruvate = (2S,4S)-4-hydroxy-2,3,4,5-tetrahydrodipicolinate + H2O + H(+) [RHEA:34171]
Step 4 of 4: 4-hydroxy-tetrahydrodipicolinate reductase (EC 1.17.1.8). Genes: dapB (PNO31109_01325, A0A5E4TBC7)
  (S)-2,3,4,5-tetrahydrodipicolinate + NAD(+) + H2O = (2S,4S)-4-hydroxy-2,3,4,5-tetrahydrodipicolinate + NADH + H(+) [RHEA:35323]
  (S)-2,3,4,5-tetrahydrodipicolinate + NADP(+) + H2O = (2S,4S)-4-hydroxy-2,3,4,5-tetrahydrodipicolinate + NADPH + H(+) [RHEA:35331]

Sub-pathway: LL-2,6-diaminopimelate from (S)-tetrahydrodipicolinate (succinylase route)
Step 1 of 3: 2,3,4,5-tetrahydropyridine-2,6-dicarboxylate N-succinyltransferase (EC 2.3.1.117). Genes: dapD (PNO31109_02556, A0A5E4VBU6)
  (S)-2,3,4,5-tetrahydrodipicolinate + succinyl-CoA + H2O = (S)-2-succinylamino-6-oxoheptanedioate + CoA [RHEA:17325]
Step 3 of 3: succinyl-diaminopimelate desuccinylase (EC 3.5.1.18). Genes: dapE (PNO31109_02558, A0A5E4VBN0)
  N-succinyl-(2S,6S)-2,6-diaminopimelate + H2O = (2S,6S)-2,6-diaminopimelate + succinate [RHEA:22608]

Sub-pathway: DL-2,6-diaminopimelate from LL-2,6-diaminopimelate
Step 1 of 1: diaminopimelate epimerase (EC 5.1.1.7). Genes: dapF (PNO31109_00597, A0A5E4S7Z4)
  (2S,6S)-2,6-diaminopimelate = meso-2,6-diaminopimelate [RHEA:15393]

Sub-pathway: L-lysine from DL-2,6-diaminopimelate
Step 1 of 1: diaminopimelate decarboxylase (EC 4.1.1.20). Genes: lysA (PNO31109_02725, A0A5E4VPK9)
  meso-2,6-diaminopimelate + H(+) = L-lysine + CO2 [RHEA:15101]

Pathway: L-lysine biosynthesis via DAP pathway (amino-acid biosynthesis) in Pandoraea nosoerga.
